# Terpenoid backbone biosynthesis - Pontibacter korlensis
KEGG pathway pko00900
Organism: Pontibacter korlensis (Prokaryotes > Bacteria > Bacteroidota > Pontibacter)
Genes are placed on KEGG's reference pathway by orthology. The organism may not use every step.
Class: Metabolism > Metabolism of terpenoids and polyketides

C5 isoprenoid biosynthesis, non-mevalonate pathway (module M00096, partly present)
(1) D-Glyceraldehyde 3-phosphate + Pyruvate <=> 1-Deoxy-D-xylulose 5-phosphate. Pyruvate + D-Glyceraldehyde 3-phosphate <=> 1-Deoxy-D-xylulose 5-phosphate + CO2 (R05636, EC 2.2.1.7). Catalysed by 1-deoxy-D-xylulose-5-phosphate synthase: PKOR_07925.
(2) 1-Deoxy-D-xylulose 5-phosphate => 2-C-Methyl-D-erythritol 4-phosphate. 2-C-Methyl-D-erythritol 4-phosphate + NADP+ <=> 1-Deoxy-D-xylulose 5-phosphate + NADPH + H+ (R05688, EC 1.1.1.267). Catalysed by 1-deoxy-D-xylulose-5-phosphate reductoisomerase: PKOR_09910.
(3) 2-C-Methyl-D-erythritol 4-phosphate => 4-(Cytidine 5'-diphospho)-2-C-methyl-D-erythritol. 2-C-Methyl-D-erythritol 4-phosphate + CTP <=> 4-(Cytidine 5'-diphospho)-2-C-methyl-D-erythritol + Diphosphate (R05633, EC 2.7.7.60). Catalysed by 2-C-methyl-D-erythritol 4-phosphate cytidylyltransferase: PKOR_07215.
(4) 4-(Cytidine 5'-diphospho)-2-C-methyl-D-erythritol => 2-Phospho-4-(cytidine 5'-diphospho)-2-C-methyl-D-erythritol. 4-(Cytidine 5'-diphospho)-2-C-methyl-D-erythritol + ATP <=> 2-Phospho-4-(cytidine 5'-diphospho)-2-C-methyl-D-erythritol + ADP (R05634, EC 2.7.1.148). Catalysed by 4-diphosphocytidyl-2-C-methyl-D-erythritol kinase: PKOR_10470.
(5) 2-Phospho-4-(cytidine 5'-diphospho)-2-C-methyl-D-erythritol => 2-C-Methyl-D-erythritol 2,4-cyclodiphosphate. 2-Phospho-4-(cytidine 5'-diphospho)-2-C-methyl-D-erythritol <=> 2-C-Methyl-D-erythritol 2,4-cyclodiphosphate + CMP (R05637, EC 4.6.1.12). Catalysed by 2-C-methyl-D-erythritol 2,4-cyclodiphosphate synthase: PKOR_07430.
(6) 2-C-Methyl-D-erythritol 2,4-cyclodiphosphate => 1-Hydroxy-2-methyl-2-butenyl 4-diphosphate. 2-C-Methyl-D-erythritol 2,4-cyclodiphosphate + 2 Reduced ferredoxin <=> 1-Hydroxy-2-methyl-2-butenyl 4-diphosphate + H2O + 2 Oxidized ferredoxin (R08689, EC 1.17.7.1). Catalysed by (E)-4-hydroxy-3-methylbut-2-enyl-diphosphate synthase: PKOR_18665. Alternatively: 1-Hydroxy-2-methyl-2-butenyl 4-diphosphate + H2O + Oxidized flavodoxin <=> 2-C-Methyl-D-erythritol 2,4-cyclodiphosphate + Reduced flavodoxin (R10859, EC 1.17.7.3). Catalysed by (E)-4-hydroxy-3-methylbut-2-enyl-diphosphate synthase: PKOR_18665.
(7) 1-Hydroxy-2-methyl-2-butenyl 4-diphosphate => Isopentenyl diphosphate. 1-Hydroxy-2-methyl-2-butenyl 4-diphosphate + 2 Reduced ferredoxin + 2 H+ <=> Isopentenyl diphosphate + 2 Oxidized ferredoxin + H2O (R05884, EC 1.17.7.4). Catalysed by 4-hydroxy-3-methylbut-2-en-1-yl diphosphate reductase: PKOR_02655, PKOR_22125.
(8) Isopentenyl diphosphate <=> Dimethylallyl diphosphate. Reaction R01123. No gene is listed for this step.

C10-C20 isoprenoid biosynthesis, bacteria (module M00364, partly present)
(1) Dimethylallyl diphosphate + Isopentenyl diphosphate => Geranyl diphosphate. Dimethylallyl diphosphate + Isopentenyl diphosphate <=> Diphosphate + Geranyl diphosphate (R01658, EC 2.5.1.1). Catalysed by geranylgeranyl diphosphate synthase, type II: PKOR_06425.
(2) Geranyl diphosphate + Isopentenyl diphosphate => trans,trans-Farnesyl diphosphate. Geranyl diphosphate + Isopentenyl diphosphate <=> Diphosphate + trans,trans-Farnesyl diphosphate (R02003, EC 2.5.1.10). Catalysed by geranylgeranyl diphosphate synthase, type II: PKOR_06425.
(3) trans,trans-Farnesyl diphosphate + Isopentenyl diphosphate => Geranylgeranyl diphosphate. trans,trans-Farnesyl diphosphate + Isopentenyl diphosphate <=> Diphosphate + Geranylgeranyl diphosphate (R02061, EC 2.5.1.29). Catalysed by geranylgeranyl diphosphate synthase, type II: PKOR_06425.

Further reactions
* Acetyl-CoA <=> Acetoacetyl-CoA. 2 Acetyl-CoA <=> CoA + Acetoacetyl-CoA (R00238, EC 2.3.1.9). Catalysed by acetyl-CoA C-acetyltransferase: PKOR_14875.
* 1-Hydroxy-2-methyl-2-butenyl 4-diphosphate => Dimethylallyl diphosphate. Dimethylallyl diphosphate + 2 Oxidized ferredoxin + H2O <=> 1-Hydroxy-2-methyl-2-butenyl 4-diphosphate + 2 Reduced ferredoxin + 2 H+ (R08210, EC 1.17.7.4). Catalysed by 4-hydroxy-3-methylbut-2-en-1-yl diphosphate reductase: PKOR_02655, PKOR_22125.
* trans,trans-Farnesyl diphosphate => di-trans,poly-cis-Undecaprenyl diphosphate. trans,trans-Farnesyl diphosphate + 8 Isopentenyl diphosphate <=> di-trans,poly-cis-Undecaprenyl diphosphate + 8 Diphosphate (R06447, EC 2.5.1.31). Catalysed by undecaprenyl diphosphate synthase: PKOR_04515.
* trans,trans-Farnesyl diphosphate => all-trans-Octaprenyl diphosphate. trans,trans-Farnesyl diphosphate + 5 Isopentenyl diphosphate <=> all-trans-Octaprenyl diphosphate + 5 Diphosphate (R09248, EC 2.5.1.90). Catalysed by octaprenyl-diphosphate synthase: PKOR_21960.
